Alpha-oxidation of phytanate

Organism: Rattus norvegicus
Source: Reactome R-RNO-389599; GO: fatty acid alpha-oxidation (GO:0001561)

Inferred computationally, by protein orthology, from the curated human pathway; names of forms and residue numbers follow that pathway's proteins.

PMID: 12633678, 4177872

Parent pathway: Peroxisomal lipid metabolism

Steps in order:

Step 1: PECR reduces 2E-phytenoyl-CoA to phytanoyl-CoA
Inputs: H+ + 2E-phytenoyl-CoA + NADPH
Outputs: NADP+ + Phytanoyl-CoA
Location: peroxisomal matrix
Catalysed by: PECR tetramer [peroxisomal membrane], trans-2-enoyl-CoA reductase (NADPH) activity (EC 1.3.1.38)
Where:
  PECR tetramer = complex of 4 PECR
PMID: 20558530, 16546181, 10811639
Followed by: step 3

Step 2: phytanate + CoA-SH + ATP => phytanoyl-CoA + AMP + pyrophosphate
Inputs: CoA-SH + ATP(4-) + Phytanate
Outputs: PPi + AMP + Phytanoyl-CoA
Location: peroxisomal matrix
Catalysed by: Slc27a2 [peroxisomal membrane], phytanate-CoA ligase activity (EC 6.2.1.24)
Where:
  CoA-SH = coenzyme A(4-)
PMID: 10198260
Followed by: step 3

Step 3: phytanoyl-CoA + 2-oxoglutarate + O2 => 2-hydroxyphytanoyl-CoA + succinate + CO2
Inputs: 2OG + Phytanoyl-CoA + O2
Outputs: SUCCA + 3S2HPhy-CoA + CO2
Location: peroxisomal matrix
Catalysed by: PHYH:Fe++, phytanoyl-CoA dioxygenase activity (EC 1.14.11.18)
Where:
  2OG = 2-oxoglutarate(2-)
  SUCCA = succinate(2-)
  3S2HPhy-CoA = 2-hydroxyphytanoyl-CoA(4-)
  PHYH:Fe++ = complex of Fe2+, PHYH
PMID: 11555634, 16186124
Follows, from another pathway: isocitrate + NADP+ => 2-oxoglutarate + CO2 + NADPH + H+ (in NADPH regeneration)
Followed by: step 4

Step 4: 2-hydroxyphytanoyl-CoA => pristanal + formyl-CoA
Inputs: 3S2HPhy-CoA
Outputs: FOR-CoA + Pristanal
Location: peroxisomal matrix
Catalysed by: HACL1 tetramer, carbon-carbon lyase activity (EC 4.1)
Where:
  FOR-CoA = formyl-CoA(4-)
  HACL1 tetramer = complex of 4 HACL1 holoenzyme monomer
  HACL1 holoenzyme monomer = complex of HACL1, Mg2+, TPP
  TPP = thiamine(1+) diphosphate(3-)
PMID: 9166898, 10468558
Followed by: step 5

Step 5: ALDH3A2-2 oxidizes pristanal to pristanate
Inputs: NAD + H2O + Pristanal
Outputs: 2 H+ + pristanate + NADH
Location: peroxisomal matrix
Catalysed by: ALDH3A2-2 dimer [peroxisomal membrane], aldehyde dehydrogenase (NAD+) activity (EC 1.2.1.3)
Where:
  ALDH3A2-2 dimer = complex of 2 ALDH3A2-2 (Aldh3a2)
PMID: 9133646, 11306053, 19965611, 11341778, 17510064
Followed by: step 6

Step 6: pristanate + CoA-SH + ATP => pristanoyl-CoA + AMP + pyrophosphate
Inputs: CoA-SH + pristanate + ATP(4-)
Outputs: PPi + pristanoyl-CoA + AMP
Location: peroxisomal matrix
Catalysed by: Slc27a2 [peroxisomal membrane], pristanate-CoA ligase activity (EC 6.2.1)
PMID: 10198260, 9662422
Leads on, in another pathway, to: (2R)-pristanoyl-CoA => (2S)-pristanoyl-CoA (in Beta-oxidation of pristanoyl-CoA)

Genes (5): Aldh3a2, Hacl1, Pecr, Phyh, Slc27a2